1,6-anhydro-N-acetylmuramate degradation in Metapseudomonas lalkuanensis

Class: Amino-sugar metabolism. Proteins placed by automatic annotation (unreviewed entries).

Member: anhydro-N-acetylmuramic acid kinase (EC 2.7.1.170). Genes: anmK (FXN65_02770, A0A5J6QIK5)
  1,6-anhydro-N-acetyl-beta-muramate + ATP + H2O = N-acetyl-D-muramate 6-phosphate + ADP + H(+) [RHEA:24952]
